L-arginine biosynthesis in Pelistega suis

Class: Amino-acid biosynthesis. Proteins placed by automatic annotation (unreviewed entries).

Sub-pathway: N(2)-acetyl-L-ornithine from L-glutamate
Step 1 of 4: amino-acid N-acetyltransferase (EC 2.3.1.1). Genes: argA (HKX39_06105, A0A849P5X2)
  L-glutamate + acetyl-CoA = N-acetyl-L-glutamate + CoA + H(+) [RHEA:24292]
Step 1 of 4: amino-acid N-acetyltransferase (EC 2.3.1.1); glutamate N-acetyltransferase (EC 2.3.1.35). Genes: argJ (HKX39_09335, A0A849P9A4)
  L-glutamate + acetyl-CoA = N-acetyl-L-glutamate + CoA + H(+) [RHEA:24292]
  N(2)-acetyl-L-ornithine + L-glutamate = N-acetyl-L-glutamate + L-ornithine [RHEA:15349]
Step 2 of 4: acetylglutamate kinase (EC 2.7.2.8). Genes: argB (HKX39_01550, A0A849P4A7)
  N-acetyl-L-glutamate + ATP = N-acetyl-L-glutamyl 5-phosphate + ADP [RHEA:14629]
Step 3 of 4: N-acetyl-gamma-glutamyl-phosphate reductase (EC 1.2.1.38). Genes: argC (HKX39_01155, A0A849P731)
  N-acetyl-L-glutamate 5-semialdehyde + phosphate + NADP(+) = N-acetyl-L-glutamyl 5-phosphate + NADPH + H(+) [RHEA:21588]
Step 4 of 4: acetylornithine transaminase (EC 2.6.1.11). Genes: argD (HKX39_08500, A0A849P3U7)
  N(2)-acetyl-L-ornithine + 2-oxoglutarate = N-acetyl-L-glutamate 5-semialdehyde + L-glutamate [RHEA:18049]

Sub-pathway: carbamoyl phosphate from bicarbonate
Step 1 of 1: carbamoyl-phosphate synthase (glutamine-hydrolyzing) (EC 6.3.5.5). Genes: carA (HKX39_06655, A0A849P8I4)
  hydrogencarbonate + L-glutamine + 2 ATP + H2O = carbamoyl phosphate + L-glutamate + 2 ADP + phosphate + 2 H(+) [RHEA:18633]
  L-glutamine + H2O = L-glutamate + NH4(+) [RHEA:15889]
Step 1 of 1: carbamoyl-phosphate synthase (glutamine-hydrolyzing) (EC 6.3.5.5); carbamoyl-phosphate synthase (ammonia) (EC 6.3.4.16). Genes: carB (HKX39_06650, A0A849PAA3)
  hydrogencarbonate + L-glutamine + 2 ATP + H2O = carbamoyl phosphate + L-glutamate + 2 ADP + phosphate + 2 H(+) [RHEA:18633]
  hydrogencarbonate + NH4(+) + 2 ATP = carbamoyl phosphate + 2 ADP + phosphate + 2 H(+) [RHEA:18029]

Sub-pathway: L-arginine from L-ornithine and carbamoyl phosphate
Step 1 of 3: ornithine carbamoyltransferase (EC 2.1.3.3). Genes: argF (HKX39_05070, A0A849P3C1)
  carbamoyl phosphate + L-ornithine = L-citrulline + phosphate + H(+) [RHEA:19513]
Step 2 of 3: argininosuccinate synthase (EC 6.3.4.5). Genes: argG (HKX39_05075, A0A849P9D4)
  L-citrulline + L-aspartate + ATP = 2-(N(omega)-L-arginino)succinate + AMP + diphosphate + H(+) [RHEA:10932]
Step 3 of 3: argininosuccinate lyase (EC 4.3.2.1). Genes: argH (HKX39_04320, A0A849P6J4)
  2-(N(omega)-L-arginino)succinate = fumarate + L-arginine [RHEA:24020]
